docosahexaenoate biosynthesis I (lower eukaryotes) in Pylaiella littoralis
Subsystem of phaeogem Pylaiella littoralis, a genome-scale metabolic model of Pylaiella littoralis. It holds 5 reactions and 16 genes.

1. RXN-12797
   a [glycerolipid](7Z,10Z,13Z,16Z,19Z)-docosapentaenoate + dioxygen + 2 a ferrocytochrome b5 + 2 H+ -> a [glycerolipid]-(4Z,7Z,10Z,13Z,16Z,19Z)-docosahexaenoate + 2 a ferricytochrome b5 + 2 H2O  (cytosol)
   Genes: (P_littoralis_Contig490_28_13) or (P_littoralis_Contig548_29_1) or (P_littoralis_Contig490_27_1)

2. RXN-13443
   (5Z,8Z,11Z,14Z,17Z)-3-oxodocosapentaenoyl-CoA + NAD(P)H + H+ -> (3R,5Z,8Z,11Z,14Z,17Z)-3-hydroxydocosapentaenoyl-CoA + NAD(P)+  (cytosol)
   Genes: (P_littoralis_Contig218_45_2) or (P_littoralis_Contig96_109_1) or (P_littoralis_Contig589_1_1)

3. RXN-13444
   (3R,5Z,8Z,11Z,14Z,17Z)-3-hydroxydocosapentaenoyl-CoA -> (2E,7Z,10Z,13Z,16Z,19Z)-docosahexaenoyl-CoA + H2O  (cytosol)
   Genes: (P_littoralis_Contig136_22_1) or (P_littoralis_Contig779_27_1)

4. RXN-13445
   (2E,7Z,10Z,13Z,16Z,19Z)-docosahexaenoyl-CoA + a reduced two electron carrier -> (7Z,10Z,13Z,16Z,19Z)-docosapentaenoyl-CoA + an oxidized electron carrier  (cytosol)
   Genes: (P_littoralis_Contig142_78_2) or (P_littoralis_Contig23_196_3)

5. RXN-17688
   a [glycerolipid]-(5Z,8Z,11Z,14Z,17Z)-icosapentaenoate + coenzyme A <-> (5Z,8Z,11Z,14Z,17Z)-icosapentaenoyl-CoA + a glycerolipid  (cytosol)
   Genes: (P_littoralis_Contig105_62_4) or (P_littoralis_Contig117_136_1) or (P_littoralis_Contig634_17_1) or (P_littoralis_Contig58_176_1) or (P_littoralis_Contig205_30_1) or (P_littoralis_Contig148_39_6)

Genes: P_littoralis_Contig490_28_13, P_littoralis_Contig548_29_1, P_littoralis_Contig490_27_1, P_littoralis_Contig218_45_2, P_littoralis_Contig96_109_1, P_littoralis_Contig589_1_1, P_littoralis_Contig136_22_1, P_littoralis_Contig779_27_1, P_littoralis_Contig142_78_2, P_littoralis_Contig23_196_3, P_littoralis_Contig105_62_4, P_littoralis_Contig117_136_1, P_littoralis_Contig634_17_1, P_littoralis_Contig58_176_1, P_littoralis_Contig205_30_1, P_littoralis_Contig148_39_6